L-threonine biosynthesis in Desulfuromusa kysingii

Class: Amino-acid biosynthesis. Proteins placed by automatic annotation (unreviewed entries).

Sub-pathway: L-threonine from L-aspartate
Step 1 of 5: aspartate kinase (EC 2.7.2.4). Genes: SAMN05660420_00303 (A0A1H3VWS2)
  L-aspartate + ATP = 4-phospho-L-aspartate + ADP [RHEA:23776]
Step 2 of 5: aspartate-semialdehyde dehydrogenase (EC 1.2.1.11). Genes: asd (SAMN05660420_00314, A0A1H3VVR8), asd (SAMN05660420_00317, A0A1H3VVS4)
  L-aspartate 4-semialdehyde + phosphate + NADP(+) = 4-phospho-L-aspartate + NADPH + H(+) [RHEA:24284]
Step 3 of 5: homoserine dehydrogenase (EC 1.1.1.3). Genes: SAMN05660420_02816 (A0A1H4D3W8)
  L-homoserine + NADP(+) = L-aspartate 4-semialdehyde + NADPH + H(+) [RHEA:15761]
